A KEGG organism pathway
Organism: Pelecanus crispus (Dalmatian pelican) (Eukaryotes > Animals > Birds > other Neoaves)
Genes are placed on KEGG's reference pathway by orthology. The organism may not use every step.

[Interactions and regulation (reference wiring, genes placed by orthology)]
* Calcium cation activates CALM1 group (CALM1, CALML4, CALM2, 104026829 [CALM], 104031942 [CALM]).
* CALM1 group activates MYLK3/MYLK4/104028585 [MYLK].
* MYLK3/MYLK4/104028585 [MYLK] activates MYL9 by phosphorylation.
* AGT activates AGTR1.
* AGTR1 activates GNAQ/GNA11 and GNA12/GNA13.
* GNAQ/GNA11 activates PLA2G12A group (PLA2G12A, PLA2G1B, PLA2G10, PLA2G12B, PLA2G4F, PLA2G6, 104026404 [PLA2G], 104026722 [PLA2G], 104029347 [PLA2G4], 104029348 [PLA2G4], 104029349 [PLA2G4], 104032096 [PLA2G4], 104035955 [PLA2G4], 104038944 [PLA2G4]) and PLCB4/PLCB1/PLCB2.
* PLA2G12A group activates Arachidonate.
* PLCB4/PLCB1/PLCB2 activates D-myo-Inositol 1,4,5-trisphosphate and Diacylglycerol.
* D-myo-Inositol 1,4,5-trisphosphate activates ITPR1/ITPR2/ITPR3.
* Diacylglycerol activates PRKCA/PRKCD/PRKCQ.
* PRKCA/PRKCD/PRKCQ activates BRAF/RAF1.
* BRAF/RAF1 activates MAP2K1/MAP2K2 by phosphorylation.
* MAP2K1/MAP2K2 activates MAPK1 by phosphorylation.
* MAPK1 activates CALD1 by phosphorylation.
* GNA12/GNA13 activates AVPR1B and ARHGEF12.
* AVPR1B activates GNAQ/GNA11.
* ARHGEF12 activates RHOA.
* RHOA activates ROCK2.
* ROCK2 inhibits PPP1CB group (PPP1CB, PPP1CC, PPP1R12A, PPP1R12B).
* PPP1CB group inhibits MYL9 by dephosphorylation.
* L-Noradrenaline activates ADRA1A/ADRA1B.
* ADRA1A/ADRA1B activates GNAQ/GNA11 and GNA12/GNA13.
* 20-HETE inhibits KCNU1/KCNMB1/KCNMB2.
* The complex of MYL9 + MYH9/MYH11/MYH10 binds ACTA2.
* EDN1/EDN2 activates EDNRA.
* EDNRA activates GNAQ/GNA11 and GNA12/GNA13.
* Adenosine activates ADORA2A/ADORA2B.
* CALCB activates CALCRL/RAMP1/RAMP3.
* 14,15-EET/11,12-EET/8,9-EET activates KCNU1/KCNMB1/KCNMB2.
* ADCY2 group (ADCY2, ADCY5, ADCY7, ADCY8, ADCY9) activates 3',5'-Cyclic AMP.
* 3',5'-Cyclic AMP activates PRKACB.
* PRKACB activates KCNU1/KCNMB1/KCNMB2.
* PRKACB inhibits MYLK3/MYLK4/104028585 [MYLK] and ITPR1/ITPR2/ITPR3.
* The complex of MYH9/MYH11/MYH10 + MYL9 dissociates from ACTA2.
* NPPC activates 104031031 [NPR2].
* Nitric oxide activates GUCY1A1/GUCY1B1/104027638 [GUCY1B].
* GUCY1A1/GUCY1B1/104027638 [GUCY1B] activates 3',5'-Cyclic GMP.
* IRAG1 inhibits ITPR1/ITPR2/ITPR3.

[Genes]
* ADRA1A (104032219): alpha-1A adrenergic receptor [K04135]
* ADRA1B (104031446): alpha-1B adrenergic receptor [K04136]
* AGT (104037881): angiotensinogen [K09821]
* AGTR1 (104026496): type-1 angiotensin II receptor [K04166]
* EDN1 (104024457): endothelin-1 [K16366]
* EDN2 (104028975): endothelin-2-like [K16367]
* EDNRA (104025404): endothelin-1 receptor [K04197]
* AVPR1B (104028115): vasopressin V1b receptor [K04227]
* GNAQ (104035325): guanine nucleotide-binding protein G(q) subunit alpha-like [K04634]
* GNA11 (104025944): guanine nucleotide-binding protein subunit alpha-11 isoform X1 [K04635]
* PLA2G12A (104024040): group XIIA secretory phospholipase A2 [K01047; EC 3.1.1.4]
* PLA2G1B (104025811): phospholipase A2 [K01047; EC 3.1.1.4]
* 104026404: group 10 secretory phospholipase A2-like [K01047; EC 3.1.1.4]
* PLA2G10 (104026511): group 10 secretory phospholipase A2-like [K01047; EC 3.1.1.4]
* 104026722: phospholipase A2, membrane associated-like [K01047; EC 3.1.1.4]
* PLA2G12B (104036621): group XIIB secretory phospholipase A2-like protein [K01047; EC 3.1.1.4]
* 104029347: cytosolic phospholipase A2 epsilon-like [K16342; EC 3.1.1.4]
* 104029348: cytosolic phospholipase A2 epsilon-like [K16342; EC 3.1.1.4]
* 104029349: cytosolic phospholipase A2 epsilon-like [K16342; EC 3.1.1.4]
* 104032096: cytosolic phospholipase A2 epsilon-like [K16342; EC 3.1.1.4]
* 104035955: cytosolic phospholipase A2 beta-like [K16342; EC 3.1.1.4]
* 104038944: cytosolic phospholipase A2 epsilon-like [K16342; EC 3.1.1.4]
* PLA2G4F (104038945): cytosolic phospholipase A2 zeta [K16342; EC 3.1.1.4]
* PLA2G6 (104038392): 85/88 kDa calcium-independent phospholipase A2 isoform X1 [K16343; EC 3.1.1.4]
* KCNU1 (104035241): potassium channel subfamily U member 1 [K05274]
* KCNMB1 (104027695): calcium-activated potassium channel subunit beta-1 [K04937]
* KCNMB2 (104033489): calcium-activated potassium channel subunit beta-2 isoform X1 [K04938]
* CACNA1S (104028054): voltage-dependent L-type calcium channel subunit alpha-1S [K04857]
* 104026829: LOW QUALITY PROTEIN: calmodulin-like [K02183]
* CALM1 (104031604): LOW QUALITY PROTEIN: calmodulin-A-like [K02183]
* CALML4 (104031718): calmodulin-like protein 4 [K02183]
* CALM2 (104031734): calmodulin [K02183]
* 104031942: calmodulin, striated muscle [K02183]
* 104028585: myosin light chain kinase, smooth muscle-like [K00907; EC 2.7.11.18]
* MYLK3 (104033820): myosin light chain kinase 3 [K00907; EC 2.7.11.18]
* MYLK4 (104034150): LOW QUALITY PROTEIN: myosin light chain kinase 3-like [K00907; EC 2.7.11.18]
* MYL9 (104029563): myosin regulatory light polypeptide 9-like [K12755]
* MYH9 (104030783): myosin-9 [K10352]
* MYH11 (104036221): myosin-11 [K10352]
* MYH10 (104037871): LOW QUALITY PROTEIN: myosin-10-like [K10352]
* PLCB4 (104027940): 1-phosphatidylinositol 4,5-bisphosphate phosphodiesterase beta-4 [K05858; EC 3.1.4.11]
* PLCB1 (104028316): 1-phosphatidylinositol 4,5-bisphosphate phosphodiesterase beta-1 [K05858; EC 3.1.4.11]
* PLCB2 (104036936): 1-phosphatidylinositol 4,5-bisphosphate phosphodiesterase beta-2 [K05858; EC 3.1.4.11]
* ITPR1 (104037068): inositol 1,4,5-trisphosphate receptor type 1 [K04958]
* ITPR2 (104029680): inositol 1,4,5-trisphosphate receptor type 2 [K04959]
* ITPR3 (104027348): inositol 1,4,5-trisphosphate receptor type 3 [K04960]
* PRKCA (104033866): protein kinase C alpha type [K02677; EC 2.7.11.13]
* PRKCD (104037225): protein kinase C delta type [K06068; EC 2.7.11.13]
* PRKCQ (104027391): protein kinase C theta type [K18052; EC 2.7.11.13]
* BRAF (104024649): serine/threonine-protein kinase B-raf [K04365; EC 2.7.11.1]
* RAF1 (104038505): RAF proto-oncogene serine/threonine-protein kinase [K04366; EC 2.7.11.1]
* MAP2K1 (104025495): dual specificity mitogen-activated protein kinase kinase 1 [K04368; EC 2.7.12.2]
* MAP2K2 (104024608): dual specificity mitogen-activated protein kinase kinase 2 [K04369; EC 2.7.12.2]
* MAPK1 (104038181): mitogen-activated protein kinase 1 [K04371; EC 2.7.11.24]
* CALD1 (104038549): caldesmon [K12327]
* ACTA2 (104025769): actin [K12313]
* PPP1CB (104025441): serine/threonine-protein phosphatase PP1-beta catalytic subunit [K06269; EC 3.1.3.16]
* PPP1CC (104037435): serine/threonine-protein phosphatase PP1-gamma catalytic subunit [K06269; EC 3.1.3.16]
* PPP1R12A (104029467): protein phosphatase 1 regulatory subunit 12A isoform X1 [K06270]
* PPP1R12B (104031265): protein phosphatase 1 regulatory subunit 12B-like [K12329]
* GNA12 (104037638): LOW QUALITY PROTEIN: guanine nucleotide-binding protein subunit alpha-12 [K04346]
* GNA13 (104030963): guanine nucleotide-binding protein subunit alpha-13 [K04639]
* ARHGEF12 (104037412): rho guanine nucleotide exchange factor 12 [K07532]
* RHOA (104026505): transforming protein RhoA [K04513]
* ROCK2 (104028422): rho-associated protein kinase 2 [K17388; EC 2.7.11.39]
* ADORA2A (104027525): adenosine receptor A2a [K04266]
* ADORA2B (104039136): adenosine receptor A2b [K04267]
* CALCB (104026286): calcitonin isoform X1 [K12332]
* CALCRL (104027275): calcitonin gene-related peptide type 1 receptor [K04577]
* RAMP1 (104031486): receptor activity-modifying protein 1 [K08447]
* RAMP3 (104037465): receptor activity-modifying protein 3-like [K08449]
* ADCY2 (104031366): adenylate cyclase type 2 [K08042; EC 4.6.1.1]
* ADCY5 (104024554): adenylate cyclase type 5 [K08045; EC 4.6.1.1]
* ADCY7 (104031527): adenylate cyclase type 7 [K08047; EC 4.6.1.1]
* ADCY8 (104028976): adenylate cyclase type 8 [K08048; EC 4.6.1.1]
* ADCY9 (104028600): adenylate cyclase type 9 [K08049; EC 4.6.1.1]
* PRKACB (104025625): cAMP-dependent protein kinase catalytic subunit beta-like [K04345; EC 2.7.11.11]
* 104026485: natriuretic peptides A [K12334]
* NPPC (104031219): C-type natriuretic peptide [K12336]
* 104031031: LOW QUALITY PROTEIN: atrial natriuretic peptide receptor 1-like [K12324; EC 4.6.1.2]
* IRAG1 (104026958): protein MRVI1 [K12337]
* GUCY1A1 (104027181): guanylate cyclase soluble subunit alpha-3 [K12318; EC 4.6.1.2]
* 104027638: guanylate cyclase soluble subunit beta-2-like [K12319; EC 4.6.1.2]
* GUCY1B1 (104031794): guanylate cyclase soluble subunit beta-1 isoform X1 [K12319; EC 4.6.1.2]

The pathway described above: Vascular smooth muscle contraction - Pelecanus crispus (Dalmatian pelican)
KEGG pathway pcri04270
Class: Organismal Systems > Circulatory system
